Purine and Pyrimidine Biosynthesis in Rhodobacter aestuarii DSM 19945
Subsystem of EMBL GEMs Rhodobacter aestuarii DSM 19945, a genome-scale metabolic model of Rhodobacter aestuarii DSM 19945. It holds 20 reactions and 19 genes.
The model file names no subsystems; reactions are grouped by the subsystem or pathway that their identifiers have in BiGG, VMH, KEGG or MetaCyc, so a group may be only a fragment of its pathway.

reaction | equation | compartment | EC | gene rule | PMID
ADSS: Adenylosuccinate synthase | L-Aspartate + GTP + IMP → N6-(1,2-Dicarboxyethyl)-AMP + GDP + 2 H+ + Phosphate | cytosol | 6.3.4.4 | WP_076485648.1 | -
ADSL1r: Adenylsuccinate lyase | N6-(1,2-Dicarboxyethyl)-AMP ⇌ AMP + Fumarate | cytosol | 4.3.2.2 | WP_076484635.1 | -
ADSL2r: Adenylosuccinate lyase | (S)-2-[5-Amino-1-(5-phospho-D-ribosyl)imidazole-4-carboxamido]succinate ⇌ 5-Amino-1-(5-Phospho-D-ribosyl)imidazole-4-carboxamide + Fumarate | cytosol | 4.3.2.2 | WP_076484635.1 | -
AICART: Phosphoribosylaminoimidazolecarboxamide formyltransferase | 10-Formyltetrahydrofolate + 5-Amino-1-(5-Phospho-D-ribosyl)imidazole-4-carboxamide ⇌ 5-Formamido-1-(5-phospho-D-ribosyl)imidazole-4-carboxamide + 5,6,7,8-Tetrahydrofolate | cytosol | 2.1.2.3 | WP_076485968.1 | -
IMPC: IMP cyclohydrolase | H2O + IMP ⇌ 5-Formamido-1-(5-phospho-D-ribosyl)imidazole-4-carboxamide | cytosol | 3.5.4.10 | WP_076485968.1 | -
GARFT: Phosphoribosylglycinamide formyltransferase | 10-Formyltetrahydrofolate + N1-(5-Phospho-D-ribosyl)glycinamide ⇌ N2-Formyl-N1-(5-phospho-D-ribosyl)glycinamide + H+ + 5,6,7,8-Tetrahydrofolate | cytosol | 2.1.2.2 | WP_076485631.1 | -
PRFGS: Phosphoribosylformylglycinamidine synthase | ATP + N2-Formyl-N1-(5-phospho-D-ribosyl)glycinamide + L-Glutamine + H2O → ADP + 2-(Formamido)-N1-(5-phospho-D-ribosyl)acetamidine + L-Glutamate + H+ + Phosphate | cytosol | 6.3.5.3 | WP_076485307.1 | -
PRAIS: Phosphoribosylaminoimidazole synthase | ATP + 2-(Formamido)-N1-(5-phospho-D-ribosyl)acetamidine → ADP + 5-amino-1-(5-phospho-D-ribosyl)imidazole + 2 H+ + Phosphate | cytosol | 6.3.3.1 | WP_076485630.1 | -
ASPCT: Aspartate carbamoyltransferase | L-Aspartate + Carbamoyl phosphate → N-Carbamoyl-L-aspartate + H+ + Phosphate | cytosol | 2.1.3.2 | WP_076483908.1 | -
DHORTS: Dihydroorotase | (S)-Dihydroorotate + H2O ⇌ N-Carbamoyl-L-aspartate + H+ | cytosol | 3.5.2.3 | WP_076483910.1 or WP_076485372.1 | -
CTPS2: CTP synthase (glutamine) | ATP + L-Glutamine + H2O + UTP → ADP + CTP + L-Glutamate + 2 H+ + Phosphate | cytosol | 6.3.4.2 | WP_076485743.1 | -
DHORD2: Dihydoorotic acid dehydrogenase (quinone8) | (S)-Dihydroorotate + Ubiquinone-8 → Orotate + Ubiquinol-8 | cytosol | - | - | -
ORPT: Orotate phosphoribosyltransferase | Orotidine 5'-phosphate + Diphosphate ⇌ Orotate + 5-Phospho-alpha-D-ribose 1-diphosphate | cytosol | 2.4.2.10 | WP_076485371.1 | -
GLUPRT: Glutamine phosphoribosyldiphosphate amidotransferase | L-Glutamine + H2O + 5-Phospho-alpha-D-ribose 1-diphosphate → L-Glutamate + Diphosphate + 5-Phospho-beta-D-ribosylamine | cytosol | 2.4.2.14 | WP_076485364.1 | -
PRAGSr: Phosphoribosylglycinamide synthase | ATP + Glycine + 5-Phospho-beta-D-ribosylamine ⇌ ADP + N1-(5-Phospho-D-ribosyl)glycinamide + H+ + Phosphate | cytosol | 6.3.4.13 | WP_076485396.1 or WP_076485630.1 | -
IMPD: IMP dehydrogenase | H2O + IMP + NAD+ → H+ + NADH + Xanthosine 5'-phosphate | cytosol | 1.1.1.205 | WP_076483584.1 | -
GMPS: GMP synthase | ATP + Ammonium + Xanthosine 5'-phosphate → AMP + GMP + 2 H+ + Diphosphate | cytosol | 6.3.5.2 | WP_076485005.1 or WP_076485791.1 | -
GMPS2: GMP synthase | ATP + L-Glutamine + H2O + Xanthosine 5'-phosphate → AMP + L-Glutamate + GMP + 2 H+ + Diphosphate | cytosol | 6.3.5.2 | WP_076483524.1 or WP_076485005.1 or WP_076485791.1 | -
OMPDC: Orotidine-5'-phosphate decarboxylase | H+ + Orotidine 5'-phosphate → CO2 + UMP | cytosol | 4.1.1.23 | WP_076484496.1 | -
PRASCSi: Phosphoribosylaminoimidazolesuccinocarboxamide synthase | 5-amino-1-(5-phospho-D-ribosyl)imidazole-4-carboxylate + L-Aspartate + ATP → (S)-2-[5-Amino-1-(5-phospho-D-ribosyl)imidazole-4-carboxamido]succinate + ADP + H+ + Phosphate | cytosol | 6.3.2.6 | WP_076485440.1 | -

Genes: WP_076484635.1, WP_076485648.1, WP_076485968.1, WP_076483908.1, WP_076485743.1, WP_076483910.1, WP_076485372.1, WP_076485631.1, WP_076485364.1, WP_076485005.1, WP_076485791.1, WP_076483524.1, WP_076483584.1, WP_076484496.1, WP_076485371.1, WP_076485396.1, WP_076485630.1, WP_076485440.1, WP_076485307.1